Notch signaling pathway - Hyla sarda (Sardinian treefrog)
KEGG pathway hsq04330
Organism: Hyla sarda (Sardinian treefrog) (Eukaryotes > Animals > Amphibians > Anura)
The steps and any description are KEGG's general ones. This genome's genes are matched to them by orthology.
Only part of this genome's gene assignments is listed here.
Class: Environmental Information Processing > Signal transduction

The Notch signaling pathway is an evolutionarily conserved, intercellular signaling mechanism essential for proper embryonic development in all metazoan organisms in the Animal kingdom. The Notch proteins (Notch1-Notch4 in vertebrates) are single-pass receptors that are activated by the Delta (or Delta-like) and Jagged/Serrate families of membrane-bound ligands. They are transported to the plasma membrane as cleaved, but otherwise intact polypeptides. Interaction with ligand leads to two additional proteolytic cleavages that liberate the Notch intracellular domain (NICD) from the plasma membrane. The NICD translocates to the nucleus, where it forms a complex with the DNA binding protein CSL, displacing a histone deacetylase (HDAc)-co-repressor (CoR) complex from CSL. Components of an activation complex, such as MAML1 and histone acetyltransferases (HATs), are recruited to the NICD-CSL complex, leading to the transcriptional activation of Notch target genes.

Interactions and regulation (reference wiring, genes placed by orthology):
* Key: -> activation, -| inhibition, => induced expression, =| repressed expression, --- binding, -+- dissociation, ..> indirect effect, -/- lost interaction, ... state change.
* LFNG/RFNG -> NOTCH1/NOTCH3 (inhibition)
* NOTCH1/NOTCH3 -> DTX1/DTX3
* NOTCH1/NOTCH3 is linked to RBPJ via Notch intracellular domain
* RBPJ => HES4/HES1; HEY1/HEY2
* RBPJ --- SNW1
* DLL1/130291359 [DLL] -> NOTCH1/NOTCH3
* JAG1 -> NOTCH1/NOTCH3 (inhibition)
* NUMBL -| NOTCH1/NOTCH3
* ITCH -| NOTCH1/NOTCH3 (ubiquitination)
* the complex of APH1A + PSEN1/130362520 [PSEN2] + PSENEN -> NOTCH1/NOTCH3
* EP300 group (EP300, CREBBP, KAT2B, KAT2A) -> RBPJ
* DVL1/DVL2/DVL3 -| NOTCH1/NOTCH3
* the complex of HDAC1/HDAC2 + CTBP2/CTBP1/130369408 [CTBP] -| RBPJ
* HES4/HES1 -| RBPJ
* HDAC1/HDAC2 -| RBPJ
* the complex of HDAC1/HDAC2 + NCOR2 -| RBPJ
* ATXN1 -| RBPJ

Genes:
* DVL1 (130293980): segment polarity protein dishevelled [K02353]
* DVL2 (130343139): segment polarity protein dishevelled [K02353]
* DVL3 (130361919): segment polarity protein dishevelled [K02353]
* NOTCH1 (130290676): Notch 1 [K02599]
* CTBP2 (130281624): C-terminal binding protein [K04496; EC 1.1.1.428]
* CTBP1 (130347391): C-terminal binding protein [K04496; EC 1.1.1.428]
* 130369408: C-terminal binding protein [K04496; EC 1.1.1.428]
* EP300 (130275586): E1A/CREB-binding protein [K04498; EC 2.3.1.48]
* CREBBP (130284005): E1A/CREB-binding protein [K04498; EC 2.3.1.48]
* PSEN1 (130295470): presenilin 1 [K04505; EC 3.4.23.-]
* 130362520: presenilin 2 [K04522; EC 3.4.23.-]
* ITCH (130297045): E3 ubiquitin-protein ligase Itchy [K05632; EC 2.3.2.26]
* LFNG (130284552): fringe [K05948; EC 2.4.1.222]
* RFNG (130297623): fringe [K05948; EC 2.4.1.222]
* 130291359: delta [K06051]
* DLL1 (130362479): delta [K06051]
* JAG1 (130360831): jagged-1 [K06052]
* RBPJ (130301273): recombining binding protein suppressor of hairless [K06053]
* HES4 (130293987): hairy and enhancer of split 1 [K06054]
* HES1 (130361832): hairy and enhancer of split 1 [K06054]
* NUMBL (130290564): numb [K06057]
* DTX1 (130279842): deltex [K06058; EC 2.3.2.27]
* DTX3 (130358784): deltex [K06058; EC 2.3.2.27]
* KAT2B (130273344): histone acetyltransferase [K06062; EC 2.3.1.48]
* KAT2A (130296409): histone acetyltransferase [K06062; EC 2.3.1.48]
* SNW1 (130324967): SNW domain-containing protein 1 [K06063]
* NCOR2 (130284023): nuclear receptor co-repressor 2 [K06065]
* HDAC1 (130355822): histone deacetylase 1/2 [K06067; EC 3.5.1.98]
* HDAC2 (130362225): histone deacetylase 1/2 [K06067; EC 3.5.1.98]
* PSENEN (130349364): presenilin enhancer 2 [K06170]
* APH1A (130295329): gamma-secretase subunit APH-1 [K06172]
* HEY1 (130274186): hairy and enhancer of split related with YRPW motif [K09091]
* HEY2 (130362282): hairy and enhancer of split related with YRPW motif [K09091]
* NOTCH3 (130367891): Notch 3 [K20995]
* ATXN1 (130273834): ataxin-1 [K23616]
